L-alanine degradation via dehydrogenase pathway in Levilactobacillus brevis ATCC 367

Class: Amino-acid degradation. Proteins placed by automatic annotation (unreviewed entries).

Sub-pathway: NH(3) and pyruvate from L-alanine
Step 1 of 1: alanine dehydrogenase (EC 1.4.1.1). Genes: LVIS_1053 (Q03RI6)
  L-alanine + NAD(+) + H2O = pyruvate + NH4(+) + NADH + H(+) [RHEA:18405]
